329411 targets
Arabidopsis lyrata, PlantRegMap

Method: promoter motif matches that lie in conserved elements or pass the FunTFBS conservation filter

Targets with a functional binding site (FunTFBS) (74):
313733, 319434, 321151, 321210, 323917, 328916, 329563, 332347, 336483, 346639, 358443, 476537, 477093, 477207, 477449, 477828, 478434, 478556, 480767, 481239, 481272, 481819, 482282, 483770, 485913,
486026, 486194, 486642, 488996, 489137, 489360, 490161, 490819, 492743, 493988, 494842, 496856, 497327, 897453, 900028, 901275, 906672, 910787, 915598, 915958, 917744, 917822, 919007, 919008, 919275,
920458, 921680, 922939, 923732, 925982, 926124, 929753, 930044, 930287, 932494, 932579, 932970, 935057, 935524, 937617, 938640, 940152, 940223, 941048, 941859, 944140, 945441, 949043, 950854

Targets with a motif in a conserved element (118):
312165, 313386, 315955, 316181, 322132, 322499, 331617, 332471, 332687, 335030, 339044, 344930, 348240, 354732, 359111, 470282, 471258, 471343, 472165, 474180, 474924, 474980, 475147, 475192, 476011,
476353, 476940, 477206, 477320, 477332, 478263, 478479, 478998, 479112, 479408, 480014, 480670, 481693, 481811, 482142, 483491, 484948, 486298, 486560, 486871, 486872, 486927, 487877, 488227, 488483,
488854, 489011, 489351, 490649, 491325, 491508, 492548, 494572, 494931, 496468, 497258, 887320, 890115, 890208, 890798, 893964, 894175, 894518, 895385, 896317, 896503, 897454, 900975, 901342, 904675,
905975, 907482, 907544, 910550, 910662, 914165, 917356, 921440, 922655, 923182, 924085, 924517, 924606, 925020, 925432, 927298, 927565, 927573, 929600, 929751, 931005, 931988, 931996, 931998, 933737,
933965, 934108, 935078, 935107, 936830, 938412, 938754, 938779, 939938, 943294, 943961, 944763, 945737, 946947, 950295, 950749, 951833, 952329
